# protein > degradation > subtilases

Organism: Physcomitrium patens
Source: MapMan bin assignment (MapMan 3, cosmoss V1.6)

Genes assigned to this bin (14):
Pp1s112_240V6.1 Pp1s118_121V6.1 Pp1s14_319V6.1 Pp1s163_59V6.1 Pp1s170_22V6.1 Pp1s19_223V6.1 Pp1s19_223V6.2 Pp1s218_115V6.1 Pp1s28_90V6.1 Pp1s55_133V6.1 Pp1s70_249V6.1 Pp1s70_249V6.2 Pp1s7_309V6.1 Pp1s87_136V6.1

Identifier: 29.5.1
Parent bin: protein > degradation
